Translation factors in Finegoldia magna ATCC 29328

Genome GCF_000010185.1 (Tissierellia); 11 of 21 orthologous groups present.

- TufA, Translation elongation factor EF-Tu, a GTPase (COG0050): FMG_RS00405 (WP_002842030.1, 397 aa), FMG_RS02605 (WP_002840644.1, 397 aa)
- Pth, Peptidyl-tRNA hydrolase (COG0193; EC 3.1.1.29): FMG_RS02530 (WP_012290432.1, 189 aa)
- PrfA, Protein chain release factor RF1 (COG0216): FMG_RS05740 (WP_002840294.1, 355 aa)
- Efp, Translation elongation factor P (EF-P)/translation initiation factor 5A (eIF-5A) (COG0231): FMG_RS02815 (WP_002838657.1, 185 aa)
- Tsf, Translation elongation factor EF-Ts (COG0264): FMG_RS03840 (WP_002838199.1, 224 aa)
- InfC, Translation initiation factor IF-3 (COG0290): FMG_RS03780 (WP_002838237.1, 168 aa)
- InfA, Translation initiation factor IF-1 (COG0361): FMG_RS00915 (WP_002836137.1, 71 aa)
- FusA, Translation elongation factor EF-G, a GTPase (COG0480): FMG_RS02600 (WP_012290440.1, 695 aa), FMG_RS06880 (WP_012290978.1, 685 aa)
- InfB, Translation initiation factor IF-2, a GTPase (COG0532): FMG_RS04140 (WP_012290616.1, 763 aa)
- PrfB, Protein chain release factor PrfB (COG1186): FMG_RS08020 (WP_099045435.1, 366 aa)
- SelB, Selenocysteine-specific translation elongation factor SelB (COG3276): FMG_RS06105 (WP_012290859.1, 625 aa)
Not found in this genome: SUI1 (COG0023), SUI2 (COG1093), GCD2 (COG1184), eRF1 (COG1503), GCD7 (COG1601), TIF6 (COG1976), EFB1 (COG2092), PrfC (COG4108), TEF1 (COG5256), GCD11 (COG5257)
